Pathway: Viral life cycle - HIV-1 - Methylomonas paludis
KEGG pathway mpad03250
Organism: Methylomonas paludis (Prokaryotes > Bacteria > other Gammaproteobacteria > Methylomonas)
Genes are placed on KEGG's reference pathway by orthology. The organism may not use every step.
Class: Genetic Information Processing > Information processing in viruses

[Genes]
  KEF85_09035: peptidylprolyl isomerase [K03767; EC 5.2.1.8]
